Cell wall organisation > sporopollenin > biosynthesis > transcriptional regulator (MS1)
Allium sativum, MapMan bin assignment (PLAZA 5.0)

Identifier: 21.8.1.1
Parent bin: Cell wall organisation > sporopollenin > biosynthesis

Genes assigned to this bin (1):
- Asa8G01667
